Pyridoxine 5'-phosphate biosynthesis in Mycobacterium avium subsp. hominissuis

Class: Cofactor biosynthesis. Proteins placed by automatic annotation (unreviewed entries).

Sub-pathway: pyridoxine 5'-phosphate from D-erythrose 4-phosphate
Step 3 of 5: phosphoserine transaminase (EC 2.6.1.52). Genes: serC (DFS55_20385, A0A2A3LAS5)
  O-phospho-L-serine + 2-oxoglutarate = 3-phosphooxypyruvate + L-glutamate [RHEA:14329]
  4-(phosphooxy)-L-threonine + 2-oxoglutarate = (R)-3-hydroxy-2-oxo-4-phosphooxybutanoate + L-glutamate [RHEA:16573]
